Corynebacterium-Pseudopelargi (paromita98/RECONSTRUCTION-OF-GENOME-SCALE-METABOLIC-MODEL): guanosine deoxyribonucleotides de novo biosynthesis I
Organism: Corynebacterium pseudopelargi
17 reactions and 3 genes.

1. ATP:2'-deoxy-5-hydroxymethylcytidine-5'-diphosphate phosphotransferase, EC 2.7.4.6
   ATP + 2'-Deoxy-5-hydroxymethylcytidine-5'-diphosphate ⇌ ADP + 2'-Deoxy-5-hydroxymethylcytidine-5'-triphosphate  (cytosol)
   Genes: NZ_CP033898_1_560600_561004
   KEGG R00139; MetaNetX MNXR106405

2. ATP:UDP phosphotransferase, EC 2.7.4.6
   ATP + UDP ⇌ ADP + UTP  (cytosol)
   Genes: NZ_CP033898_1_560600_561004
   KEGG R00156; MetaNetX MNXR101935

3. ATP:GDP phosphotransferase, EC 2.7.4.6
   ATP + GDP ⇌ ADP + GTP  (cytosol)
   Genes: NZ_CP033898_1_560600_561004
   KEGG R00330; MetaNetX MNXR96119

4. ATP:nucleoside-diphosphate phosphotransferase, EC 2.7.4.6
   ATP + NDP ⇌ ADP + NTP  (cytosol)
   Genes: NZ_CP033898_1_560600_561004
   KEGG R00331; MetaNetX MNXR106478

5. ATP:CDP phosphotransferase, EC 2.7.4.6
   ATP + CDP ⇌ ADP + CTP  (cytosol)
   Genes: NZ_CP033898_1_560600_561004
   KEGG R00570; MetaNetX MNXR101936

6. ATP:IDP phosphotransferase, EC 2.7.4.6
   ATP + IDP ⇌ ADP + ITP  (cytosol)
   Genes: NZ_CP033898_1_560600_561004
   KEGG R00722; MetaNetX MNXR101941

7. ATP:dTDP phosphotransferase, EC 2.7.4.6
   ATP + dTDP ⇌ ADP + TTP  (cytosol)
   Genes: NZ_CP033898_1_560600_561004
   KEGG R02093; MetaNetX MNXR101937

8. ATP:dIDP phosphotransferase, EC 2.7.4.6
   ATP + dIDP ⇌ ADP + dITP  (cytosol)
   Genes: NZ_CP033898_1_560600_561004
   KEGG R03530; MetaNetX MNXR101934

9. ATP:dADP phosphotransferase, EC 2.7.4.6
   ATP + dADP ⇌ ADP + dATP  (cytosol)
   Genes: NZ_CP033898_1_560600_561004
   KEGG R01137; MetaNetX MNXR101940

10. ATP:dGDP phosphotransferase, EC 2.7.4.6
   ATP + dGDP ⇌ ADP + dGTP  (cytosol)
   Genes: NZ_CP033898_1_560600_561004
   KEGG R01857; MetaNetX MNXR96118

11. ATP:dCDP phosphotransferase, EC 2.7.4.6
   ATP + dCDP ⇌ ADP + dCTP  (cytosol)
   Genes: NZ_CP033898_1_560600_561004
   KEGG R02326; MetaNetX MNXR101939

12. ATP:dUDP phosphotransferase, EC 2.7.4.6
   ATP + dUDP ⇌ ADP + dUTP  (cytosol)
   Genes: NZ_CP033898_1_560600_561004
   KEGG R02331; MetaNetX MNXR101938

13. 2'-Deoxyadenosine 5'-diphosphate:oxidized-thioredoxin 2'-oxidoreductase, EC 1.17.4.1
   ADP + trdrd → H2O + dADP + trdox  (cytosol)
   Genes: NZ_CP033898_1_481084_483228 and NZ_CP033898_1_484239_485180
   KEGG R02017; MetaNetX MNXR104060

14. 2'-Deoxyribonucleoside diphosphate:oxidized-thioredoxin 2'-oxidoreductase, EC 1.17.4.1
   H2O + trdox + 2'-Deoxyribonucleoside diphosphate ⇌ trdrd + Ribonucleoside diphosphate  (cytosol)
   Genes: NZ_CP033898_1_481084_483228 and NZ_CP033898_1_484239_485180
   KEGG R04294; MetaNetX MNXR108790

15. 2'-Deoxyguanosine 5'-diphosphate:oxidized-thioredoxin 2'-oxidoreductase, EC 1.17.4.1
   GDP + trdrd → H2O + dGDP + trdox  (cytosol)
   Genes: NZ_CP033898_1_481084_483228 and NZ_CP033898_1_484239_485180
   KEGG R02019; MetaNetX MNXR104062

16. 2'-Deoxyuridine 5'-diphosphate:oxidized-thioredoxin 2'-oxidoreductase, EC 1.17.4.1
   UDP + trdrd → H2O + dUDP + trdox  (cytosol)
   Genes: NZ_CP033898_1_481084_483228 and NZ_CP033898_1_484239_485180
   KEGG R02018; MetaNetX MNXR104066

17. 2'-Deoxycytidine diphosphate:oxidized-thioredoxin 2'-oxidoreductase, EC 1.17.4.1
   CDP + trdrd → H2O + dCDP + trdox  (cytosol)
   Genes: NZ_CP033898_1_481084_483228 and NZ_CP033898_1_484239_485180
   KEGG R02024; MetaNetX MNXR104064